A KEGG organism pathway
Organism: Agrilutibacter terrestris (Prokaryotes > Bacteria > other Gammaproteobacteria > Agrilutibacter)
The steps and any description are KEGG's general ones. This genome's genes are matched to them by orthology.

Genes
- H8B22_07390: Ku protein [K10979]
- ligD (H8B22_07395): DNA ligase D [K01971; EC 6.5.1.1]

The pathway described above: Non-homologous end-joining - Agrilutibacter terrestris
KEGG pathway lsx03450
Class: Genetic Information Processing > Replication and repair
